Organism: Roseovarius litorisediminis. Proteins placed by automatic annotation (unreviewed entries).

Sub-pathway: CO(2) and NH(3) from urea (urease route)
Step 1 of 1: urease (EC 3.5.1.5). Genes: ureC1 (PEL8287_03476, A0A1Y5TGN6), ureA (PEL8287_03474, A0A1Y5TM80), ureB1 (PEL8287_03475, A0A1Y5TMF4)
  urea + 2 H2O + H(+) = hydrogencarbonate + 2 NH4(+) [RHEA:20557]

Pathway: urea degradation (nitrogen metabolism) in Roseovarius litorisediminis.
